Protein modification > phosphorylation > CMGC protein kinase superfamily > protein kinase (STN)
Citrus clementina, MapMan bin assignment (PLAZA 5.0)

Identifier: 18.4.3.8
Parent bin: Protein modification > phosphorylation > CMGC protein kinase superfamily

Genes assigned to this bin (2):
- LOC18038021 (serine/threonine-protein kinase STN8, chloroplastic)
- LOC18044023 (serine/threonine-protein kinase STN7, chloroplastic)
